AMP biosynthesis via salvage pathway in Thioalkalivibrio nitratireducens DSM 14787

Class: Purine metabolism. Proteins placed by automatic annotation (unreviewed entries).

Sub-pathway: AMP from ADP
Step 1 of 1: adenylate kinase (EC 2.7.4.3). Genes: adk [H] (TVNIR_3622, L0E1Y2)
  AMP + ATP = 2 ADP [RHEA:12973]
